Tetrahydrofolate interconversion in Cephalopterus ornatus

Class: One-carbon metabolism. Proteins placed by automatic annotation (unreviewed entries).

Member: glycine hydroxymethyltransferase (EC 2.1.2.1). Genes: Shmt1 (CEPORN_R03772, A0A7K5UDV0)
  (6R)-5,10-methylene-5,6,7,8-tetrahydrofolate + glycine + H2O = (6S)-5,6,7,8-tetrahydrofolate + L-serine [RHEA:15481]
Member: methylenetetrahydrofolate reductase (NADPH) (EC 1.5.1.53); methylenetetrahydrofolate reductase [NAD(P)H] (EC 1.5.1.20). Genes: Mthfr (CEPORN_R02041, A0A7K5UK25)
  (6S)-5-methyl-5,6,7,8-tetrahydrofolate + NADP(+) = (6R)-5,10-methylene-5,6,7,8-tetrahydrofolate + NADPH + H(+) [RHEA:19817]
Member: methenyltetrahydrofolate cyclohydrolase (EC 3.5.4.9); formate--tetrahydrofolate ligase (EC 6.3.4.3). Genes: Mthfd1 (CEPORN_R07876, A0A7K5U9V6)
  (6R)-5,10-methenyltetrahydrofolate + H2O = (6R)-10-formyltetrahydrofolate + H(+) [RHEA:23700]
  (6S)-5,6,7,8-tetrahydrofolate + formate + ATP = (6R)-10-formyltetrahydrofolate + ADP + phosphate [RHEA:20221]
Other members. Genes: Shmt2 (CEPORN_R05707, A0A7K5TPC9)
